Protein biosynthesis > organelle machinery > plastidial ribosome > plastidial ribosome-associated proteins > ribosome biogenesis factor (RBF1)
Petunia axillaris, MapMan bin assignment (PLAZA 5.0)

Identifier: 17.7.2.3.6
Parent bin: Protein biosynthesis > organelle machinery > plastidial ribosome > plastidial ribosome-associated proteins

Genes assigned to this bin (1):
- Peaxi162Scf00362g01176
